MapMan bin: Cell division > DNA replication > maturation > DNA ligase (LIG1)
Species: Lotus japonicus
Database: MapMan bin assignment (MapMan store resource 543)
Identifier: 13.1.4.3
Parent bin: Cell division > DNA replication > maturation

Genes assigned to this bin (1):
- lotjagi3g1v0485100
